A KEGG organism pathway
Organism: Desulfuromonas versatilis (Prokaryotes > Bacteria > Thermodesulfobacteriota > Desulfuromonas)
Derived from the reference map by orthology, which does not show that the pathway is active here.

## Reaction sequence 1
1. Tetrahydrofolate <=> 5,10-Methylenetetrahydrofolate. 5,10-Methylenetetrahydrofolate + Glycine + H2O <=> Tetrahydrofolate + L-Serine (R00945, EC 2.1.2.1). Catalysed by glycine hydroxymethyltransferase: glyA (DESUT3_18300).
2. 5,10-Methylenetetrahydrofolate <=> 5,10-Methenyltetrahydrofolate. 5,10-Methylenetetrahydrofolate + NADP+ <=> 5,10-Methenyltetrahydrofolate + NADPH (R01220, EC 1.5.1.5). Catalysed by methylenetetrahydrofolate dehydrogenase (NADP+) / methenyltetrahydrofolate cyclohydrolase: folD2 (DESUT3_11960).
3. 5,10-Methenyltetrahydrofolate <=> 10-Formyltetrahydrofolate. 5,10-Methenyltetrahydrofolate + H2O <=> 10-Formyltetrahydrofolate + H+ (R01655, EC 3.5.4.9). Catalysed by methylenetetrahydrofolate dehydrogenase (NADP+) / methenyltetrahydrofolate cyclohydrolase: folD2.
4. 10-Formyltetrahydrofolate <=> Tetrahydrofolate. Tetrahydrofolate + Formate + ATP <=> ADP + Orthophosphate + 10-Formyltetrahydrofolate (R00943, EC 6.3.4.3). Catalysed by formate--tetrahydrofolate ligase: DESUT3_00610.

## Reaction sequence 2 (genes listed for only part of it)
1. L-Methionine => S-Adenosyl-L-methionine. Orthophosphate + Diphosphate + S-Adenosyl-L-methionine <=> ATP + L-Methionine + H2O (R00177, EC 2.5.1.6). Catalysed by S-adenosylmethionine synthetase: metK (DESUT3_25460).
2. S-Adenosyl-L-methionine => S-Adenosyl-L-homocysteine. S-Adenosyl-L-methionine + DNA cytosine <=> S-Adenosyl-L-homocysteine + 5-Methylcytosine in DNA (R04858, EC 2.1.1.37). Catalysed by DNA (cytosine-5)-methyltransferase 1: DESUT3_01450, ydiP (DESUT3_01460).
3. S-Adenosyl-L-homocysteine => L-Homocysteine. S-Adenosyl-L-homocysteine + H2O <=> Adenosine + L-Homocysteine (R00192, EC 3.13.2.1). Catalysed by adenosylhomocysteinase: ahcY (DESUT3_25410).
4. L-Serine + L-Homocysteine => L-Cystathionine. Reaction R01290. No gene is listed for this step.

## Further reactions
* 5-Methyltetrahydrofolate <=> Tetrahydrofolate. 5-Methyltetrahydrofolate + L-Homocysteine <=> Tetrahydrofolate + L-Methionine (R00946, EC 2.1.1.13). Catalysed by 5-methyltetrahydrofolate--homocysteine methyltransferase: metH (DESUT3_08670); methionine synthase / methylenetetrahydrofolate reductase (NADH): metF-2 (DESUT3_04310).
* Tetrahydrofolate <=> 5,10-Methylenetetrahydrofolate. [Protein]-S8-aminomethyldihydrolipoyllysine + Tetrahydrofolate <=> Dihydrolipoylprotein + 5,10-Methylenetetrahydrofolate + Ammonia (R04125, EC 2.1.2.10). Catalysed by glycine cleavage system T protein (aminomethyltransferase): DESUT3_11990.
* Dihydrofolate <=> Tetrahydrofolate. Tetrahydrofolate + NAD+ <=> Dihydrofolate + NADH + H+ (R00936, EC 1.5.1.3). Catalysed by dihydrofolate reductase: DESUT3_05360.
* Dihydrofolate <=> Tetrahydrofolate. Tetrahydrofolate + NADP+ <=> Dihydrofolate + NADPH + H+ (R00939, EC 1.5.1.3). Catalysed by dihydrofolate reductase: DESUT3_05360.
* 5,10-Methylenetetrahydrofolate <=> Tetrahydrofolate. 5,10-Methylenetetrahydrofolate + dUMP + NADPH + H+ <=> Tetrahydrofolate + dTMP + NADP+ (R06613, EC 2.1.1.148). Catalysed by thymidylate synthase (FAD): thyX (DESUT3_35770).
* 5,10-Methylenetetrahydrofolate => 5-Methyltetrahydrofolate. 5-Methyltetrahydrofolate + NAD+ <=> 5,10-Methylenetetrahydrofolate + NADH + H+ (R07168, EC 1.5.1.54). Catalysed by methylenetetrahydrofolate reductase (NADH): metF-1 (DESUT3_11980); methionine synthase / methylenetetrahydrofolate reductase (NADH): metF-2.
* 5,10-Methenyltetrahydrofolate => Folinic acid. Folinic acid <=> 5,10-Methenyltetrahydrofolate + H2O (R02300, EC 2.1.2.10). Catalysed by glycine cleavage system T protein (aminomethyltransferase): DESUT3_11990.
* Folinic acid => 5,10-Methenyltetrahydrofolate. ATP + Folinic acid + H+ <=> ADP + Orthophosphate + 5,10-Methenyltetrahydrofolate (R02301, EC 6.3.3.2). Catalysed by 5-formyltetrahydrofolate cyclo-ligase: DESUT3_12390.
* 5,10-Methenyltetrahydrofolate => Tetrahydrofolate. 5'-Phosphoribosylglycinamide + 5,10-Methenyltetrahydrofolate + H2O <=> 5'-Phosphoribosyl-N-formylglycinamide + Tetrahydrofolate (R04326, EC 2.1.2.2). Catalysed by phosphoribosylglycinamide formyltransferase 1: purN (DESUT3_22370).
* 10-Formyltetrahydrofolate <=> Tetrahydrofolate. 10-Formyltetrahydrofolate + 5'-Phosphoribosylglycinamide <=> Tetrahydrofolate + 5'-Phosphoribosyl-N-formylglycinamide (R04325, EC 2.1.2.2). Catalysed by phosphoribosylglycinamide formyltransferase 1: purN.
* 10-Formyltetrahydrofolate <=> Tetrahydrofolate. 10-Formyltetrahydrofolate + 1-(5'-Phosphoribosyl)-5-amino-4-imidazolecarboxamide <=> Tetrahydrofolate + 1-(5'-Phosphoribosyl)-5-formamido-4-imidazolecarboxamide (R04560, EC 2.1.2.3). Catalysed by phosphoribosylaminoimidazolecarboxamide formyltransferase / IMP cyclohydrolase: purH (DESUT3_09940).
* Folate => Tetrahydrofolate. Tetrahydrofolate + 2 NAD+ <=> Folate + 2 NADH + 2 H+ (R00937, EC 1.5.1.3). Catalysed by dihydrofolate reductase: DESUT3_05360.
* Folate => Tetrahydrofolate. Tetrahydrofolate + 2 NADP+ <=> Folate + 2 NADPH + 2 H+ (R00940, EC 1.5.1.3). Catalysed by dihydrofolate reductase: DESUT3_05360.
* Folate <=> Dihydrofolate. Dihydrofolate + NAD+ <=> Folate + NADH + H+ (R02235, EC 1.5.1.3). Catalysed by dihydrofolate reductase: DESUT3_05360.
* Folate <=> Dihydrofolate. Dihydrofolate + NADP+ <=> Folate + NADPH + H+ (R02236, EC 1.5.1.3). Catalysed by dihydrofolate reductase: DESUT3_05360.

## Other genes on the map
* DESUT3_12010: glycine dehydrogenase [K00282; EC 1.4.4.2]
* gcvPB (DESUT3_12020): putative glycine dehydrogenase (decarboxylating) subunit 2 [K00283; EC 1.4.4.2]
* lpdA (DESUT3_00490): dihydrolipoyl dehydrogenase [K00382; EC 1.8.1.4]
* DESUT3_11700: dihydrolipoyl dehydrogenase [K00382; EC 1.8.1.4]
* gcvH (DESUT3_12000): glycine cleavage system H protein [K02437]

Name of this pathway: One carbon pool by folate - Desulfuromonas versatilis
KEGG pathway dve00670
Class: Metabolism > Metabolism of cofactors and vitamins

## Modules complete in this genome
* C1-unit interconversion, prokaryotes (M00140)
* Glycine cleavage system (M00621)
